L-histidine biosynthesis in Flavimaricola marinus

Class: Amino-acid biosynthesis. Proteins placed by automatic annotation (unreviewed entries).

Sub-pathway: L-histidine from 5-phospho-alpha-D-ribose 1-diphosphate
Step 1 of 9: ATP phosphoribosyltransferase (EC 2.4.2.17). Genes: hisG (LOM8899_00103, A0A238L8R4)
  1-(5-phospho-beta-D-ribosyl)-ATP + diphosphate = 5-phospho-alpha-D-ribose 1-diphosphate + ATP [RHEA:18473]
Step 2 of 9: phosphoribosyl-ATP diphosphatase (EC 3.6.1.31). Genes: hisE (LOM8899_03325, A0A238LHZ4)
  1-(5-phospho-beta-D-ribosyl)-ATP + H2O = 1-(5-phospho-beta-D-ribosyl)-5'-AMP + diphosphate + H(+) [RHEA:22828]
Step 3 of 9: phosphoribosyl-AMP cyclohydrolase (EC 3.5.4.19); phosphoribosyl-ATP diphosphatase (EC 3.6.1.31). Genes: hisI (LOM8899_01608, A0A238LD11)
  1-(5-phospho-beta-D-ribosyl)-5'-AMP + H2O = 1-(5-phospho-beta-D-ribosyl)-5-[(5-phospho-beta-D-ribosylamino)methylideneamino]imidazole-4-carboxamide [RHEA:20049]
  1-(5-phospho-beta-D-ribosyl)-ATP + H2O = 1-(5-phospho-beta-D-ribosyl)-5'-AMP + diphosphate + H(+) [RHEA:22828]
Step 4 of 9: 1-(5-phosphoribosyl)-5-[(5-phosphoribosylamino)methylideneamino]imidazole-4-carboxamide isomerase (EC 5.3.1.16). Genes: hisA (LOM8899_03322, A0A238LJV4)
  1-(5-phospho-beta-D-ribosyl)-5-[(5-phospho-beta-D-ribosylamino)methylideneamino]imidazole-4-carboxamide = 5-[(5-phospho-1-deoxy-D-ribulos-1-ylimino)methylamino]-1-(5-phospho-beta-D-ribosyl)imidazole-4-carboxamide [RHEA:15469]
Step 5 of 9: imidazole glycerol-phosphate synthase (EC 4.3.2.10). Genes: hisF (LOM8899_03324, A0A238LHS3)
  5-[(5-phospho-1-deoxy-D-ribulos-1-ylimino)methylamino]-1-(5-phospho-beta-D-ribosyl)imidazole-4-carboxamide + L-glutamine = D-erythro-1-(imidazol-4-yl)glycerol 3-phosphate + 5-amino-1-(5-phospho-beta-D-ribosyl)imidazole-4-carboxamide + L-glutamate + H(+) [RHEA:24793]
Step 5 of 9: imidazole glycerol-phosphate synthase (EC 4.3.2.10); glutaminase (EC 3.5.1.2). Genes: hisH1 (LOM8899_03320, A0A238LHQ0)
  5-[(5-phospho-1-deoxy-D-ribulos-1-ylimino)methylamino]-1-(5-phospho-beta-D-ribosyl)imidazole-4-carboxamide + L-glutamine = D-erythro-1-(imidazol-4-yl)glycerol 3-phosphate + 5-amino-1-(5-phospho-beta-D-ribosyl)imidazole-4-carboxamide + L-glutamate + H(+) [RHEA:24793]
  L-glutamine + H2O = L-glutamate + NH4(+) [RHEA:15889]
Step 6 of 9: imidazoleglycerol-phosphate dehydratase (EC 4.2.1.19). Genes: hisB (LOM8899_03319, A0A238LHD6)
  D-erythro-1-(imidazol-4-yl)glycerol 3-phosphate = 3-(imidazol-4-yl)-2-oxopropyl phosphate + H2O [RHEA:11040]
Step 7 of 9: histidinol-phosphate transaminase (EC 2.6.1.9). Genes: hisC2_1 (LOM8899_00092, A0A238L8Q0), hisC (LOM8899_00287, A0A238L9S9)
  L-histidinol phosphate + 2-oxoglutarate = 3-(imidazol-4-yl)-2-oxopropyl phosphate + L-glutamate [RHEA:23744]
Step 9 of 9: histidinol dehydrogenase (EC 1.1.1.23). Genes: hisD (LOM8899_02162, A0A238LF18)
  L-histidinol + 2 NAD(+) + H2O = L-histidine + 2 NADH + 3 H(+) [RHEA:20641]
